Isopentenyl diphosphate biosynthesis via DXP pathway in Mangrovivirga cuniculi

Class: Isoprenoid biosynthesis. Proteins placed by automatic annotation (unreviewed entries).

Sub-pathway: isopentenyl diphosphate from 1-deoxy-D-xylulose 5-phosphate
Step 1 of 6: 1-deoxy-D-xylulose-5-phosphate reductoisomerase (EC 1.1.1.267). Genes: dxr (DCC35_04050, A0A4D7JMU3)
  2-C-methyl-D-erythritol 4-phosphate + NADP(+) = 1-deoxy-D-xylulose 5-phosphate + NADPH + H(+) [RHEA:13717]
Step 2 of 6: 2-C-methyl-D-erythritol 4-phosphate cytidylyltransferase (EC 2.7.7.60). Genes: ispD (DCC35_03795, A0A4D7JC39)
  2-C-methyl-D-erythritol 4-phosphate + CTP + H(+) = 4-CDP-2-C-methyl-D-erythritol + diphosphate [RHEA:13429]
Step 3 of 6: 4-(cytidine 5'-diphospho)-2-C-methyl-D-erythritol kinase (EC 2.7.1.148). Genes: ispE (DCC35_08490, A0A4D7JVD0)
  4-CDP-2-C-methyl-D-erythritol + ATP = 4-CDP-2-C-methyl-D-erythritol 2-phosphate + ADP + H(+) [RHEA:18437]
Step 4 of 6: 2-C-methyl-D-erythritol 2,4-cyclodiphosphate synthase (EC 4.6.1.12). Genes: ispF (DCC35_01595, A0A4D7JFT9)
  4-CDP-2-C-methyl-D-erythritol 2-phosphate = 2-C-methyl-D-erythritol 2,4-cyclic diphosphate + CMP [RHEA:23864]
Step 5 of 6: (E)-4-hydroxy-3-methylbut-2-enyl-diphosphate synthase (flavodoxin) (EC 1.17.7.3); (E)-4-hydroxy-3-methylbut-2-enyl-diphosphate synthase (ferredoxin) (EC 1.17.7.1). Genes: ispG (DCC35_15570, A0A4D7JN23)
  (2E)-4-hydroxy-3-methylbut-2-enyl diphosphate + oxidized [flavodoxin] + H2O + 2 H(+) = 2-C-methyl-D-erythritol 2,4-cyclic diphosphate + reduced [flavodoxin] [RHEA:43604]
  (2E)-4-hydroxy-3-methylbut-2-enyl diphosphate + 2 oxidized [2Fe-2S]-[ferredoxin] + H2O = 2-C-methyl-D-erythritol 2,4-cyclic diphosphate + 2 reduced [2Fe-2S]-[ferredoxin] + H(+) [RHEA:26119]
